1,6-anhydro-N-acetylmuramate degradation in Ruegeria conchae

Class: Amino-sugar metabolism. Proteins placed by automatic annotation (unreviewed entries).

Member: anhydro-N-acetylmuramic acid kinase (EC 2.7.1.170). Genes: anmK (CLV75_0853, A0A498A4Y5)
  1,6-anhydro-N-acetyl-beta-muramate + ATP + H2O = N-acetyl-D-muramate 6-phosphate + ADP + H(+) [RHEA:24952]
